Phenylacetate degradation in Paracoccus aminophilus JCM 7686

Class: Aromatic compound metabolism. Proteins placed by automatic annotation (unreviewed entries).

Member: phenylacetate--CoA ligase (EC 6.2.1.30). Genes: JCM7686_1144 (S5YA27)
  2-phenylacetate + ATP + CoA = phenylacetyl-CoA + AMP + diphosphate [RHEA:20956]
